Organism: Solanum lycopersicum
Source: MapMan bin assignment (MapMan store resource 539)

Genes assigned to this bin (2):
- LOC112941537 (GDSL esterase/lipase At3g26430-like)
- LOC101245358 (GDSL esterase/lipase At3g26430-like)

MapMan bin: Cell wall organisation > hemicellulose > xyloglucan > modification and degradation > alpha-L-fucosidase (FXG)
Identifier: 21.2.1.2.7
Parent bin: Cell wall organisation > hemicellulose > xyloglucan > modification and degradation
